A KEGG organism pathway
Organism: Mycoplasmopsis californica ST-6 (Prokaryotes > Bacteria > Mycoplasmatota > Mycoplasmopsis)
Genes are placed on KEGG's reference pathway by orthology. The organism may not use every step.

Reactions
Chloroacetaldehyde => Chloroacetic acid. Chloroacetaldehyde + NAD+ + H2O <=> Chloroacetic acid + NADH + H+ (R05286, EC 1.2.1.3). Catalysed by aldehyde dehydrogenase (NAD+): MCFN_03025.
trans-3-Chloro-2-propene-1-ol => trans-3-Chloroallyl aldehyde. trans-3-Chloro-2-propene-1-ol + NAD+ <=> trans-3-Chloroallyl aldehyde + NADH + H+ (R05233, EC 1.1.1.1). Catalysed by alcohol dehydrogenase, propanol-preferring: adh-1 (MCFN_01065).
trans-3-Chloroallyl aldehyde => trans-3-Chloroacrylic acid. trans-3-Chloroallyl aldehyde + H2O <=> trans-3-Chloroacrylic acid + 2 H+ (R05237, EC 1.2.1.3). Catalysed by aldehyde dehydrogenase (NAD+): MCFN_03025.
cis-3-Chloro-2-propene-1-ol => cis-3-Chloroallyl aldehyde. cis-3-Chloro-2-propene-1-ol + NAD+ <=> cis-3-Chloroallyl aldehyde + NADH + H+ (R05234, EC 1.1.1.1). Catalysed by alcohol dehydrogenase, propanol-preferring: adh-1.
cis-3-Chloroallyl aldehyde => cis-3-Chloroacrylic acid. cis-3-Chloroallyl aldehyde + H2O <=> cis-3-Chloroacrylic acid + 2 H+ (R05238, EC 1.2.1.3). Catalysed by aldehyde dehydrogenase (NAD+): MCFN_03025.

Name of this pathway: Chloroalkane and chloroalkene degradation - Mycoplasmopsis californica ST-6
KEGG pathway mcr00625
Class: Metabolism > Xenobiotics biodegradation and metabolism
